Organism: Brassica napus
Source: MapMan bin assignment (PLAZA 5.0)

Genes assigned to this bin (9):
A06p10860, A08p31810, A09p36790, C05p12750, C05p12760, C05p12790, C08p16920, C08p45410, C09p39400

MapMan bin: Amino acid metabolism > biosynthesis > aspartate family > aspartate-derived amino acids > aspartate-semialdehyde dehydrogenase
Identifier: 4.1.2.2.2
Parent bin: Amino acid metabolism > biosynthesis > aspartate family > aspartate-derived amino acids
